EMBL GEMs Salimicrobium halophilum DSM 4771: Alanine and Aspartate Metabolism
Organism: Salimicrobium halophilum DSM 4771
6 reactions and 7 genes.
The model file names no subsystems; reactions are grouped by the subsystem or pathway that their identifiers have in BiGG, VMH, KEGG or MetaCyc, so a group may be only a fragment of its pathway.

reaction | equation | compartment | EC | gene rule | PMID
ALAR: Alanine racemase | L-Alanine <-> D-Alanine | cytosol | 5.1.1.1 | WP_093194493.1 | -
ALATA_L: L-alanine transaminase | 2-Oxoglutarate + L-Alanine <-> L-Glutamate + Pyruvate | cytosol | 2.6.1.2 | WP_093192651.1 | -
ASPTA: Aspartate transaminase | 2-Oxoglutarate + L-Aspartate <-> L-Glutamate + Oxaloacetate | cytosol | 2.6.1.1 | WP_093191304.1 | -
ASNN: L-asparaginase | L-Asparagine + H2O -> L-Aspartate + Ammonium | cytosol | 3.5.1.38 | WP_093191188.1 | -
ASNS1: Asparagine synthase (glutamine-hydrolysing) | L-Aspartate + ATP + L-Glutamine + H2O -> AMP + L-Asparagine + L-Glutamate + H+ + Diphosphate | cytosol | 6.3.5.4 | WP_093193655.1 or WP_093194042.1 | -
ASPT: L-aspartase | L-Aspartate -> Fumarate + Ammonium | cytosol | 4.3.1.1 | WP_093194847.1 | -